Exopolysaccharide biosynthesis - Solidesulfovibrio magneticus
KEGG pathway dma00543
Organism: Solidesulfovibrio magneticus (Prokaryotes > Bacteria > Thermodesulfobacteriota > Solidesulfovibrio)
Projected from a reference pathway through KEGG orthologs, so not all of it need apply to this organism.
Class: Metabolism > Glycan biosynthesis and metabolism

Extracellular polysaccharides or exopolysaccharides (EPS) are diverse macromolecules synthesized by microorganisms and secreted into the surrounding environment. Major parts of biofilms for bacterial communities are formed by exopolysaccharides, such as colonic acid, alginate, Psl polysaccharide, poly-N-acetyl-glucosamine and vibrio polysaccharide. Other examples of EPSs include amylovoran and stewartan in plant-pathogenic bacteria, as well as industrially used xanthan.

Genes:
cysE (DMR_17130): serine acetyltransferase [K00640; EC 2.3.1.30]
cysE (DMR_37080): serine acetyltransferase [K00640; EC 2.3.1.30]
DMR_04940: putative glycosyltransferase [K02851; EC 2.7.8.33, 2.7.8.35]
DMR_07710: alginate O-acetyltransferase complex protein AlgF [K19296]
